ABC transporters - Lysinibacillus pakistanensis
KEGG pathway lpak02010
Organism: Lysinibacillus pakistanensis (Prokaryotes > Bacteria > Bacilli > Lysinibacillus)
Projected from a reference pathway through KEGG orthologs, so not all of it need apply to this organism.
Class: Environmental Information Processing > Membrane transport

## Interactions and regulation (reference wiring, genes placed by orthology)
  Key: -> activation, -| inhibition, => induced expression, =| repressed expression, --- binding, -+- dissociation, ..> indirect effect, -/- lost interaction, ... state change.
  Sulfate/Thiosulfate is linked to the complex of cysA + cysW + cysT (relation type not given)
  Orthophosphate is linked to the complex of GDS87_15710 [pstB] + pstA + pstC + pstS (relation type not given)
  L-Glutamine is linked to the complex of GDS87_01265 [glnQ]/GDS87_19860 [glnQ] + GDS87_01260 [glnP]/GDS87_19865 [glnP] + GDS87_01255 [glnH]/GDS87_19870 [glnH] (relation type not given)
  Orthophosphoric monoester is linked to the complex of phnC + phnE + GDS87_07090 [phnD] (relation type not given)
  Lipopolysaccharide is linked to GDS87_03110 [wzm] (relation type not given)
  Hemine is linked to the complex of GDS87_20470 [hrtA] + GDS87_20475 [hrtB] (relation type not given)
  Spermidine/Putrescine is linked to the complex of potA + GDS87_04290 [potB] + GDS87_04285 [potC] + GDS87_04280 [potD] (relation type not given)
  Fe3+ is linked to the complex of GDS87_00735 [afuC]/GDS87_04405 [afuC]/GDS87_07000 [afuC] + GDS87_00730 [afuB]/GDS87_04410 [afuB]/GDS87_07010 [afuB] + GDS87_00740 [afuA]/GDS87_04415 [afuA]/GDS87_07005 [afuA] (relation type not given)
  L-Cystine is linked to the complex of GDS87_23835 [tcyN] + GDS87_17760 [tcyM]/GDS87_23840 [tcyM] + GDS87_17765 [tcyL]/GDS87_23845 [tcyL] + GDS87_17770 [tcyK]/GDS87_23850 [tcyK] (relation type not given)
  Bacitracin is linked to the complex of GDS87_00950 [bceA]/GDS87_23510 [bceA] + GDS87_00955 [bceB]/GDS87_23505 [bceB] (relation type not given)
  L-Arginine/L-Lysine/L-Histidine is linked to the complex of GDS87_00845 [artP] + GDS87_00850 [artQ] + GDS87_00855 [artR] (relation type not given)
  Betaine/Choline/L-Proline is linked to the complex of GDS87_06425 [proV] + GDS87_06420 [proW] + GDS87_03900 [proX]/GDS87_06415 [proX] (relation type not given)
  L-Lysine is linked to the complex of GDS87_12150 [lysY] + GDS87_12145 [lysX2] + GDS87_12140 [lysX1] (relation type not given)
  L-Valine/L-Leucine/L-Isoleucine is linked to the complex of GDS87_17370 [livF]/GDS87_23745 [livF] + GDS87_17375 [livG]/GDS87_23750 [livG] + GDS87_17360 [livM]/GDS87_23755 [livM] + GDS87_17365 [livH]/GDS87_23760 [livH] + GDS87_17380 [livK]/GDS87_23765 [livK] (relation type not given)
  D-Methionine is linked to the complex of GDS87_02430 [metN]/GDS87_16645 [metN]/GDS87_19460 [metN] + metI/GDS87_02425 [metI]/GDS87_19455 [metI] + GDS87_02435 [metQ] group (GDS87_02435 [metQ], GDS87_16635 [metQ], GDS87_16650 [metQ], GDS87_19450 [metQ]) (relation type not given)
  Oligopeptide is linked to the complex of GDS87_04995 [oppF]/GDS87_09380 [oppF] + GDS87_05000 [oppD]/GDS87_09375 [oppD] + GDS87_05005 [oppC]/GDS87_09370 [oppC] + GDS87_05010 [oppB]/GDS87_09365 [oppB] + GDS87_05015 [oppA]/GDS87_09360 [oppA] (relation type not given)
  Adenosine/Inosine/Uridine is linked to the complex of GDS87_05665 [bmpA] + GDS87_05680 [nupC] + GDS87_05670 [nupA] + GDS87_05675 [nupB] (relation type not given)
  Zinc cation is linked to the complex of GDS87_15895 [znuC] + GDS87_15890 [znuB] + GDS87_18570 [znuA] (relation type not given)
  Zinc cation/Manganese/Fe2+ is linked to the complex of GDS87_13945 [troB] + GDS87_13935 [troD] + GDS87_13940 [troC] + GDS87_13950 [troA] (relation type not given)
  Cobalt ion is linked to the complex of cbiQ + GDS87_14770 [cbiM] + GDS87_14785 [cbiO] + GDS87_14775 [cbiN] (relation type not given)
  Nickel is linked to the complex of cbiQ + GDS87_14770 [cbiM] + GDS87_14785 [cbiO] (relation type not given)
  Biotin is linked to GDS87_09820 [bioY]/GDS87_14930 [bioY]/GDS87_21555 [bioY] (relation type not given)
  Biotin is linked to the complex of GDS87_10270 [ecfT]/GDS87_16445 [ecfT]/GDS87_23340 [ecfT] + GDS87_23350 [ecfA1] + GDS87_09820 [bioY]/GDS87_14930 [bioY]/GDS87_21555 [bioY] + GDS87_23345 [ecfA2] (relation type not given)

## Genes
  GDS87_19050: sulfate ABC transporter substrate-binding protein [K23163]
  cysT (GDS87_19055): sulfate ABC transporter permease subunit CysT [K02046]
  cysW (GDS87_19060): sulfate ABC transporter permease subunit CysW [K02047]
  cysA (GDS87_19065): sulfate ABC transporter ATP-binding protein [K02045; EC 7.3.2.3]
  GDS87_00740: extracellular solute-binding protein [K02012]
  GDS87_04415: extracellular solute-binding protein [K02012]
  GDS87_07005: extracellular solute-binding protein [K02012]
  GDS87_00730: ABC transporter permease subunit [K02011]
  GDS87_04410: ABC transporter permease subunit [K02011]
  GDS87_07010: ABC transporter permease subunit [K02011]
  GDS87_00735: ATP-binding cassette domain-containing protein [K02010; EC 7.2.2.7]
  GDS87_04405: ATP-binding cassette domain-containing protein [K02010; EC 7.2.2.7]
  GDS87_07000: ATP-binding cassette domain-containing protein [K02010; EC 7.2.2.7]
  GDS87_04280: extracellular solute-binding protein [K11069]
  GDS87_04285: ABC transporter permease subunit [K11070]
  GDS87_04290: ABC transporter permease subunit [K11071]
  potA (GDS87_04295): polyamine ABC transporter ATP-binding protein [K11072; EC 7.6.2.11]
  GDS87_03900: glycine/betaine ABC transporter [K02002]
  GDS87_06415: glycine/betaine ABC transporter [K02002]
  GDS87_06420: ABC transporter permease subunit [K02001]
  GDS87_06425: betaine/proline/choline family ABC transporter ATP-binding protein [K02000; EC 7.6.2.9]
  GDS87_05665: BMP family ABC transporter substrate-binding protein [K07335]
  GDS87_05675: ABC transporter permease [K23535]
  GDS87_05680: ABC transporter permease [K23536]
  GDS87_05670: ATP-binding cassette domain-containing protein [K23537]
  pstS (GDS87_15725): phosphate ABC transporter substrate-binding protein PstS family protein [K02040]
  pstC (GDS87_15720): phosphate ABC transporter permease subunit PstC [K02037]
  pstA (GDS87_15715): phosphate ABC transporter permease PstA [K02038]
  GDS87_15710: phosphate ABC transporter ATP-binding protein [K02036; EC 7.3.2.1]
  GDS87_07090: PhnD/SsuA/transferrin family substrate-binding protein [K02044]
  phnE (GDS87_07100): phosphonate ABC transporter, permease protein PhnE [K02042]
  phnE (GDS87_07105): phosphonate ABC transporter, permease protein PhnE [K02042]
  phnC (GDS87_07095): phosphonate ABC transporter ATP-binding protein [K02041; EC 7.3.2.2]
  GDS87_01255: transporter substrate-binding domain-containing protein [K10036]
  GDS87_19870: transporter substrate-binding domain-containing protein [K10036]
  GDS87_01260: ABC transporter permease subunit [K10037]
  GDS87_19865: ABC transporter permease subunit [K10037]
  GDS87_01265: ATP-binding cassette domain-containing protein [K10038; EC 7.4.2.1]
  GDS87_19860: ATP-binding cassette domain-containing protein [K10038; EC 7.4.2.1]
  GDS87_17770: transporter substrate-binding domain-containing protein [K16957]
  GDS87_23850: transporter substrate-binding domain-containing protein [K16957]
  GDS87_17765: ABC transporter permease subunit [K16958]
  GDS87_23845: ABC transporter permease subunit [K16958]
  GDS87_17760: ABC transporter permease subunit [K16959]
  GDS87_23840: ABC transporter permease subunit [K16959]
  GDS87_23835: ATP-binding cassette domain-containing protein [K16960; EC 7.4.2.1]
  GDS87_00845: transporter substrate-binding domain-containing protein [K23059]
  GDS87_00850: ABC transporter permease subunit [K17077]
  GDS87_00855: ATP-binding cassette domain-containing protein [K23060; EC 7.4.2.1]
  GDS87_12140: transporter substrate-binding domain-containing protein [K17073]
  GDS87_12145: ABC transporter permease subunit [K17074]
  GDS87_12150: ATP-binding cassette domain-containing protein [K17076]
  GDS87_17380: ABC transporter substrate-binding protein [K01999]
  GDS87_23765: ABC transporter substrate-binding protein [K01999]
  GDS87_17365: branched-chain amino acid ABC transporter permease [K01997]
  GDS87_23760: branched-chain amino acid ABC transporter permease [K01997]
  GDS87_17360: branched-chain amino acid ABC transporter permease [K01998]
  GDS87_23755: branched-chain amino acid ABC transporter permease [K01998]
  GDS87_17375: ATP-binding cassette domain-containing protein [K01995]
  GDS87_23750: ATP-binding cassette domain-containing protein [K01995]
  GDS87_17370: ATP-binding cassette domain-containing protein [K01996]
  GDS87_23745: ATP-binding cassette domain-containing protein [K01996]
  GDS87_02435: MetQ/NlpA family lipoprotein [K02073]
  GDS87_16635: MetQ/NlpA family ABC transporter substrate-binding protein [K02073]
  GDS87_16650: methionine ABC transporter substrate-binding protein [K02073]
  GDS87_19450: methionine ABC transporter substrate-binding protein [K02073]
  GDS87_02425: ABC transporter permease subunit [K02072]
  metI (GDS87_16640): methionine ABC transporter permease MetI [K02072]
  GDS87_19455: ABC transporter permease subunit [K02072]
  GDS87_02430: ATP-binding cassette domain-containing protein [K02071]
  GDS87_16645: ATP-binding cassette domain-containing protein [K02071]
  GDS87_19460: ATP-binding cassette domain-containing protein [K02071]
  GDS87_05015: peptide ABC transporter substrate-binding protein [K15580]
  GDS87_09360: peptide ABC transporter substrate-binding protein [K15580]
  GDS87_05010: ABC transporter permease subunit [K15581]
  GDS87_09365: ABC transporter permease subunit [K15581]
  GDS87_05005: ABC transporter permease subunit [K15582]
  GDS87_09370: ABC transporter permease subunit [K15582]
  GDS87_05000: ATP-binding cassette domain-containing protein [K15583]
  GDS87_09375: ATP-binding cassette domain-containing protein [K15583]
  GDS87_04995: ATP-binding cassette domain-containing protein [K10823]
  GDS87_09380: ATP-binding cassette domain-containing protein [K10823]
  GDS87_18570: adhesin [K09815]
  GDS87_15890: iron chelate uptake ABC transporter family permease subunit [K09816]
  GDS87_15895: ATP-binding cassette domain-containing protein [K09817; EC 7.2.2.20]
  GDS87_13950: manganese transporter [K11707]
  GDS87_13940: iron chelate uptake ABC transporter family permease subunit [K11708]
  GDS87_13935: iron chelate uptake ABC transporter family permease subunit [K11709]
  GDS87_13945: ATP-binding cassette domain-containing protein [K11710; EC 7.2.2.5]
  GDS87_14775: energy-coupling factor ABC transporter substrate-binding protein [K02009]
  GDS87_14770: energy-coupling factor ABC transporter permease [K02007]
  cbiQ (GDS87_14780): cobalt ECF transporter T component CbiQ [K02008]
  GDS87_14785: ATP-binding cassette domain-containing protein [K02006]
  GDS87_09820: biotin transporter BioY [K03523]
  GDS87_14930: ECF transporter S component [K03523]
  GDS87_21555: ECF transporter S component [K03523]
  GDS87_10270: energy-coupling factor transporter transmembrane protein EcfT [K16785]
  GDS87_16445: energy-coupling factor transporter transmembrane protein EcfT [K16785]
  GDS87_23340: cobalt ABC transporter permease [K16785]
  GDS87_23350: energy-coupling factor ABC transporter ATP-binding protein [K16786; EC 7.-.-.-]
  GDS87_23345: energy-coupling factor ABC transporter ATP-binding protein [K16787; EC 7.-.-.-]
  GDS87_07045: ABC transporter permease subunit [K11051]
  GDS87_07050: ATP-binding cassette domain-containing protein [K11050]
  GDS87_03110: ABC transporter permease [K09690]
  GDS87_20475: FtsX-like permease family protein [K09813]
  GDS87_20470: ATP-binding cassette domain-containing protein [K09814; EC 7.6.2.-]
  GDS87_00955: FtsX-like permease family protein [K11632]
  GDS87_23505: FtsX-like permease family protein [K11632]
  GDS87_00950: ATP-binding cassette domain-containing protein [K11631]
  GDS87_23510: ATP-binding cassette domain-containing protein [K11631]
  GDS87_08120: ABC transporter permease subunit [K20460]
  GDS87_15365: hypothetical protein [K20460]
  GDS87_22735: ABC transporter permease subunit [K20460]
  GDS87_08115: multidrug ABC transporter permease [K20461]
  GDS87_15370: lantibiotic ABC transporter permease [K20461]
  GDS87_22730: ABC transporter permease subunit [K20461]
  GDS87_08125: ATP-binding cassette domain-containing protein [K20459]
  GDS87_15360: ATP-binding cassette domain-containing protein [K20459]
  GDS87_22740: ATP-binding cassette domain-containing protein [K20459]
  GDS87_05765: lantibiotic immunity ABC transporter MutE/EpiE family permease subunit [K20491]
  GDS87_05770: lantibiotic immunity ABC transporter MutG family permease subunit [K20492]
  GDS87_05760: lantibiotic protection ABC transporter ATP-binding subunit [K20490]
  GDS87_21385: ABC transporter permease subunit [K19341]
  GDS87_21380: ATP-binding cassette domain-containing protein [K19340]
  GDS87_03585: FtsX-like permease family protein [K09811]
  ftsE (GDS87_03580): cell division ATP-binding protein FtsE [K09812]
  GDS87_22185: FtsX-like permease family protein [K16918]
  GDS87_22190: ATP-binding cassette domain-containing protein [K16920]
  GDS87_10260: ATP-binding cassette domain-containing protein [K14698; EC 7.-.-.-]
  GDS87_10255: ATP-binding cassette domain-containing protein [K14699; EC 7.-.-.-]
  GDS87_13710: ATP-binding cassette domain-containing protein [K18889]
  GDS87_13705: ATP-binding cassette domain-containing protein [K18890]
  GDS87_07880: ATP-binding cassette domain-containing protein [K18104; EC 7.6.2.2]
  GDS87_02145: ATP-binding cassette domain-containing protein [K18887]
  GDS87_10555: ATP-binding cassette domain-containing protein [K18887]
  GDS87_02150: ATP-binding cassette domain-containing protein [K18888]
  GDS87_10560: ATP-binding cassette domain-containing protein [K18888]
  abc-f (GDS87_22630): ABC-F type ribosomal protection protein [K18231]
  lsa (GDS87_13885): Lsa family ABC-F type ribosomal protection protein [K19350]
